Organism: Photobacterium proteolyticum. Proteins placed by automatic annotation (unreviewed entries).

Sub-pathway: 2-hydroxy-3-oxobutyl phosphate from D-ribulose 5-phosphate
Step 1 of 1: 3,4-dihydroxy-2-butanone-4-phosphate synthase (EC 4.1.99.12). Genes: ribB (BIT28_03555, A0A1Q9GA90), ribB (BIT28_18105, A0A1Q9GMQ2)
  D-ribulose 5-phosphate = (2S)-2-hydroxy-3-oxobutyl phosphate + formate + H(+) [RHEA:18457]

Sub-pathway: 5-amino-6-(D-ribitylamino)uracil from GTP
Step 1 of 4: GTP cyclohydrolase II (EC 3.5.4.25). Genes: ribA (BIT28_27055, A0A1Q9G881), ribA (BIT28_15495, A0A1Q9G939)
  GTP + 4 H2O = 2,5-diamino-6-hydroxy-4-(5-phosphoribosylamino)-pyrimidine + formate + 2 phosphate + 3 H(+) [RHEA:23704]
Step 2 of 4: diaminohydroxyphosphoribosylaminopyrimidine deaminase (EC 3.5.4.26); 5-amino-6-(5-phosphoribosylamino)uracil reductase (EC 1.1.1.193). Genes: BIT28_18095 (A0A1Q9GMR4)
  2,5-diamino-6-hydroxy-4-(5-phosphoribosylamino)-pyrimidine + H2O + H(+) = 5-amino-6-(5-phospho-D-ribosylamino)uracil + NH4(+) [RHEA:21868]
  5-amino-6-(5-phospho-D-ribitylamino)uracil + NADP(+) = 5-amino-6-(5-phospho-D-ribosylamino)uracil + NADPH + H(+) [RHEA:17845]

Sub-pathway: riboflavin from 2-hydroxy-3-oxobutyl phosphate and 5-amino-6-(D-ribitylamino)uracil
Step 1 of 2: 6,7-dimethyl-8-ribityllumazine synthase (EC 2.5.1.78). Genes: ribH (BIT28_18110, A0A1Q9GMQ3)
  (2S)-2-hydroxy-3-oxobutyl phosphate + 5-amino-6-(D-ribitylamino)uracil = 6,7-dimethyl-8-(1-D-ribityl)lumazine + phosphate + 2 H2O + H(+) [RHEA:26152]

Pathway: riboflavin biosynthesis (cofactor biosynthesis) in Photobacterium proteolyticum.
